AGORA2 Lactobacillus rhamnosus ERR2221226: Purine synthesis
Organism: Lactobacillus rhamnosus ERR2221226
11 reactions and 13 genes.
Reactions are grouped by the subsystem they have in other AGORA2 strains.

1. adenylsuccinate lyase (ADSL1r), EC 4.3.2.2
   N6-(1,2-Dicarboxyethyl)-AMP ⇌ AMP + Fumarate  (cytoplasm)
   Genes: ERR2221226.contigs.RAST.CDS.2558

2. adenylosuccinate lyase (ADSL2r), EC 4.3.2.2
   (S)-2-[5-Amino-1-(5-phospho-D-ribosyl)imidazole-4-carboxamido]succinate ⇌ 5-Amino-1-(5-Phospho-D-ribosyl)imidazole-4-carboxamide + Fumarate  (cytoplasm)
   Genes: ERR2221226.contigs.RAST.CDS.2558

3. Phosphoribosylaminoimidazolecarboxamide Formyltransferase (AICART), EC 2.1.2.3
   10-Formyltetrahydrofolate + 5-Amino-1-(5-Phospho-D-ribosyl)imidazole-4-carboxamide ⇌ 5-Formamido-1-(5-phospho-D-ribosyl)imidazole-4-carboxamide + 5,6,7,8-Tetrahydrofolate  (cytoplasm)
   Genes: ERR2221226.contigs.RAST.CDS.176 and ERR2221226.contigs.RAST.CDS.176

4. IMP Cyclohydrolase (IMPC), EC 2.1.2.3, 3.5.4.10
   Water + IMP ⇌ 5-Formamido-1-(5-phospho-D-ribosyl)imidazole-4-carboxamide  (cytoplasm)
   Genes: ERR2221226.contigs.RAST.CDS.176 and ERR2221226.contigs.RAST.CDS.176

5. Glutamine Phosphoribosyldiphosphate Amidotransferase (GLUPRT), EC 2.4.2.14
   L-glutamine + Water + 5-Phospho-alpha-D-ribose 1-diphosphate → L-glutamate + Diphosphate + 5-Phospho-beta-D-ribosylamine  (cytoplasm)
   Genes: ERR2221226.contigs.RAST.CDS.179

6. phosphoribosylglycinamide synthetase (PRAGS), EC 6.3.4.13
   ATP + Glycine + 5-Phospho-beta-D-ribosylamine → ADP + N1-(5-Phospho-D-ribosyl)glycinamide + proton + hydrogenphosphate  (cytoplasm)
   Genes: ERR2221226.contigs.RAST.CDS.175

7. phosphoribosylglycinamide formyltransferase, irreversible (GARFTi), EC 2.1.2.2
   10-Formyltetrahydrofolate + N1-(5-Phospho-D-ribosyl)glycinamide → N2-Formyl-N1-(5-phospho-D-ribosyl)glycinamide + proton + 5,6,7,8-Tetrahydrofolate  (cytoplasm)
   Genes: ERR2221226.contigs.RAST.CDS.177

8. Phosphoribosylformylglycinamidine Synthase (PRFGS), EC 6.3.5.3
   ATP + N2-Formyl-N1-(5-phospho-D-ribosyl)glycinamide + L-glutamine + Water → ADP + 2-(Formamido)-N1-(5-phospho-D-ribosyl)acetamidine + L-glutamate + proton + hydrogenphosphate  (cytoplasm)
   Genes: ERR2221226.contigs.RAST.CDS.181 and ERR2221226.contigs.RAST.CDS.180 and ERR2221226.contigs.RAST.CDS.182

9. phosphoribosylaminoimidazole synthase (PRAIS), EC 6.3.3.1
   ATP + 2-(Formamido)-N1-(5-phospho-D-ribosyl)acetamidine → ADP + 5-amino-1-(5-phospho-D-ribosyl)imidazole + 2 proton + hydrogenphosphate  (cytoplasm)
   Genes: ERR2221226.contigs.RAST.CDS.178

10. Phosphoribosylaminoimidazole carboxylase (AIRC4), EC 4.1.1.21
   5-amino-1-(5-phospho-D-ribosyl)imidazole + ATP + Bicarbonate → 5-amino-1-(5-phospho-D-ribosyl)imidazole-4-carboxylate + ADP + proton + hydrogenphosphate  (cytoplasm)
   Genes: (ERR2221226.contigs.RAST.CDS.2557 or ERR2221226.contigs.RAST.CDS.184) and ERR2221226.contigs.RAST.CDS.185

11. phosphoribosylaminoimidazolesuccinocarboxamide synthase (PRASCSi), EC 6.3.2.6
   5-amino-1-(5-phospho-D-ribosyl)imidazole-4-carboxylate + L-aspartate + ATP → (S)-2-[5-Amino-1-(5-phospho-D-ribosyl)imidazole-4-carboxamido]succinate + ADP + proton + hydrogenphosphate  (cytoplasm)
   Genes: ERR2221226.contigs.RAST.CDS.183